GMP biosynthesis in Trichophyton tonsurans CBS 112818

Class: Purine metabolism. Proteins placed by automatic annotation (unreviewed entries).

Sub-pathway: GMP from XMP (L-Gln route)
Step 1 of 1: GMP synthase (glutamine-hydrolyzing) (EC 6.3.5.2). Genes: TESG_03167 (F2RW75)
  XMP + L-glutamine + ATP + H2O = GMP + L-glutamate + AMP + diphosphate + 2 H(+) [RHEA:11680]
